Isopentenyl diphosphate biosynthesis via DXP pathway in Aliiroseovarius sediminilitoris

Class: Isoprenoid biosynthesis. Proteins placed by automatic annotation (unreviewed entries).

Sub-pathway: isopentenyl diphosphate from 1-deoxy-D-xylulose 5-phosphate
Step 1 of 6: 1-deoxy-D-xylulose-5-phosphate reductoisomerase (EC 1.1.1.267). Genes: dxr (SAMN05444851_1835, A0A1I0PRC6)
  2-C-methyl-D-erythritol 4-phosphate + NADP(+) = 1-deoxy-D-xylulose 5-phosphate + NADPH + H(+) [RHEA:13717]
Step 3 of 6: 4-(cytidine 5'-diphospho)-2-C-methyl-D-erythritol kinase (EC 2.7.1.148). Genes: ispE (SAMN05444851_2904, A0A1I0QSV1)
  4-CDP-2-C-methyl-D-erythritol + ATP = 4-CDP-2-C-methyl-D-erythritol 2-phosphate + ADP + H(+) [RHEA:18437]
Step 4 of 6: 2-C-methyl-D-erythritol 2,4-cyclodiphosphate synthase (EC 4.6.1.12); 2-C-methyl-D-erythritol 4-phosphate cytidylyltransferase (EC 2.7.7.60). Genes: ispDF (SAMN05444851_1924, A0A1I0PUM8)
  4-CDP-2-C-methyl-D-erythritol 2-phosphate = 2-C-methyl-D-erythritol 2,4-cyclic diphosphate + CMP [RHEA:23864]
  2-C-methyl-D-erythritol 4-phosphate + CTP + H(+) = 4-CDP-2-C-methyl-D-erythritol + diphosphate [RHEA:13429]
Step 5 of 6: (E)-4-hydroxy-3-methylbut-2-enyl-diphosphate synthase (flavodoxin) (EC 1.17.7.3). Genes: ispG (SAMN05444851_2189, A0A1I0Q3U5)
  (2E)-4-hydroxy-3-methylbut-2-enyl diphosphate + oxidized [flavodoxin] + H2O + 2 H(+) = 2-C-methyl-D-erythritol 2,4-cyclic diphosphate + reduced [flavodoxin] [RHEA:43604]
Step 6 of 6: 4-hydroxy-3-methylbut-2-enyl diphosphate reductase (EC 1.17.7.4). Genes: ispH (SAMN05444851_0521, A0A1I0N386)
  isopentenyl diphosphate + 2 oxidized [2Fe-2S]-[ferredoxin] + H2O = (2E)-4-hydroxy-3-methylbut-2-enyl diphosphate + 2 reduced [2Fe-2S]-[ferredoxin] + 2 H(+) [RHEA:24488]
  dimethylallyl diphosphate + 2 oxidized [2Fe-2S]-[ferredoxin] + H2O = (2E)-4-hydroxy-3-methylbut-2-enyl diphosphate + 2 reduced [2Fe-2S]-[ferredoxin] + 2 H(+) [RHEA:24825]
